A KEGG organism pathway
Organism: Mycosarcoma maydis (Eukaryotes > Fungi > Basidiomycetes > Ustilaginomycetes)
Derived from the reference map by orthology, which does not show that the pathway is active here.
Only part of this genome's gene assignments is listed here.

[Reaction sequence 1]
1. L-Leucine <=> 4-Methyl-2-oxopentanoate. L-Leucine + 2-Oxoglutarate <=> 4-Methyl-2-oxopentanoate + L-Glutamate (R01090, EC 2.6.1.42). Catalysed by branched-chain amino acid aminotransferase: UMAG_00115, UMAG_02783, UMAG_10357.
2. 4-Methyl-2-oxopentanoate + Enzyme N6-(lipoyl)lysine => [Dihydrolipoyllysine-residue (2-methylpropanoyl)transferase] S-(3-methylbutanoyl)dihydrolipoyllysine. 4-Methyl-2-oxopentanoate + Thiamin diphosphate <=> 3-Methyl-1-hydroxybutyl-ThPP + CO2 (R07601, EC 1.2.4.4). Catalysed by 2-oxoisovalerate dehydrogenase E1 component subunit alpha: UMAG_10735; 2-oxoisovalerate dehydrogenase E1 component subunit beta: UMAG_10599. Then: 3-Methyl-1-hydroxybutyl-ThPP + Enzyme N6-(lipoyl)lysine <=> [Dihydrolipoyllysine-residue (2-methylpropanoyl)transferase] S-(3-methylbutanoyl)dihydrolipoyllysine + Thiamin diphosphate (R07602, EC 1.2.4.4). Catalysed by 2-oxoisovalerate dehydrogenase E1 component subunit alpha: UMAG_10735; 2-oxoisovalerate dehydrogenase E1 component subunit beta: UMAG_10599.
3. [Dihydrolipoyllysine-residue (2-methylpropanoyl)transferase] S-(3-methylbutanoyl)dihydrolipoyllysine => 3-Methylbutanoyl-CoA + Enzyme N6-(dihydrolipoyl)lysine. 3-Methylbutanoyl-CoA + Enzyme N6-(dihydrolipoyl)lysine <=> CoA + [Dihydrolipoyllysine-residue (2-methylpropanoyl)transferase] S-(3-methylbutanoyl)dihydrolipoyllysine (R04097, EC 2.3.1.168). Catalysed by 2-oxoisovalerate dehydrogenase E2 component (dihydrolipoyl transacylase): UMAG_10402.
4. Enzyme N6-(dihydrolipoyl)lysine => Enzyme N6-(lipoyl)lysine. Enzyme N6-(dihydrolipoyl)lysine + NAD+ <=> Enzyme N6-(lipoyl)lysine + NADH + H+ (R07618, EC 1.8.1.4). Catalysed by dihydrolipoyl dehydrogenase: UMAG_02461.
5. From the product of step 3: 3-Methylbutanoyl-CoA => 3-Methylcrotonyl-CoA. 3-Methylbutanoyl-CoA + FAD <=> 3-Methylcrotonyl-CoA + FADH2 (R04095, EC 1.3.8.4, 1.3.8.7). Catalysed by acyl-CoA dehydrogenase: UMAG_00694, UMAG_01049, UMAG_06400; isovaleryl-CoA dehydrogenase: UMAG_04833.
6. 3-Methylcrotonyl-CoA => 3-Methylglutaconyl-CoA. ATP + 3-Methylcrotonyl-CoA + HCO3- <=> ADP + Orthophosphate + 3-Methylglutaconyl-CoA (R04138, EC 6.4.1.4). Catalysed by 3-methylcrotonyl-CoA carboxylase alpha subunit: UMAG_04382; 3-methylcrotonyl-CoA carboxylase beta subunit: UMAG_11932.
7. 3-Methylglutaconyl-CoA <=> (S)-3-Hydroxy-3-methylglutaryl-CoA. (S)-3-Hydroxy-3-methylglutaryl-CoA <=> 3-Methylglutaconyl-CoA + H2O (R02085, EC 4.2.1.18). Catalysed by methylglutaconyl-CoA hydratase: UMAG_01433, UMAG_01935.
8. (S)-3-Hydroxy-3-methylglutaryl-CoA => Acetoacetate. (S)-3-Hydroxy-3-methylglutaryl-CoA <=> Acetyl-CoA + Acetoacetate (R01360, EC 4.1.3.4). Catalysed by hydroxymethylglutaryl-CoA lyase: UMAG_02001.

[Further reactions]
* 3-Methyl-2-oxobutanoic acid + Thiamin diphosphate => 2-Methyl-1-hydroxypropyl-ThPP. 3-Methyl-2-oxobutanoic acid + Thiamin diphosphate <=> 2-Methyl-1-hydroxypropyl-ThPP + CO2 (R07599, EC 1.2.4.4). Catalysed by 2-oxoisovalerate dehydrogenase E1 component subunit alpha: UMAG_10735; 2-oxoisovalerate dehydrogenase E1 component subunit beta: UMAG_10599.
* 2-Methyl-1-hydroxypropyl-ThPP + Enzyme N6-(lipoyl)lysine <=> [Dihydrolipoyllysine-residue (2-methylpropanoyl)transferase] S-(2-methylpropanoyl)dihydrolipoyllysine + Thiamin diphosphate (R07600, EC 1.2.4.4). Catalysed by 2-oxoisovalerate dehydrogenase E1 component subunit alpha: UMAG_10735; 2-oxoisovalerate dehydrogenase E1 component subunit beta: UMAG_10599.
* (S)-3-Methyl-2-oxopentanoic acid + Thiamin diphosphate => 2-Methyl-1-hydroxybutyl-ThPP. (S)-3-Methyl-2-oxopentanoic acid + Thiamin diphosphate <=> 2-Methyl-1-hydroxybutyl-ThPP + CO2 (R07603, EC 1.2.4.4). Catalysed by 2-oxoisovalerate dehydrogenase E1 component subunit alpha: UMAG_10735; 2-oxoisovalerate dehydrogenase E1 component subunit beta: UMAG_10599.
* Enzyme N6-(lipoyl)lysine + 2-Methyl-1-hydroxybutyl-ThPP => [Dihydrolipoyllysine-residue (2-methylpropanoyl)transferase] S-(2-methylbutanoyl)dihydrolipoyllysine + Thiamin diphosphate. 2-Methyl-1-hydroxybutyl-ThPP + Enzyme N6-(lipoyl)lysine <=> [Dihydrolipoyllysine-residue (2-methylpropanoyl)transferase] S-(2-methylbutanoyl)dihydrolipoyllysine + Thiamin diphosphate (R07604, EC 1.2.4.4). Catalysed by 2-oxoisovalerate dehydrogenase E1 component subunit alpha: UMAG_10735; 2-oxoisovalerate dehydrogenase E1 component subunit beta: UMAG_10599.
* [Dihydrolipoyllysine-residue (2-methylpropanoyl)transferase] S-(2-methylbutanoyl)dihydrolipoyllysine => (S)-2-Methylbutanoyl-CoA + Enzyme N6-(dihydrolipoyl)lysine. (S)-2-Methylbutanoyl-CoA + Enzyme N6-(dihydrolipoyl)lysine <=> CoA + [Dihydrolipoyllysine-residue (2-methylpropanoyl)transferase] S-(2-methylbutanoyl)dihydrolipoyllysine (R03174, EC 2.3.1.168). Catalysed by 2-oxoisovalerate dehydrogenase E2 component (dihydrolipoyl transacylase): UMAG_10402.
* (S)-2-Methylbutanoyl-CoA => 2-Methylbut-2-enoyl-CoA. (S)-2-Methylbutanoyl-CoA + Acceptor <=> 2-Methylbut-2-enoyl-CoA + Reduced acceptor (R03172, EC 1.3.8.5, 1.3.8.7). Catalysed by acyl-CoA dehydrogenase: UMAG_00694, UMAG_01049, UMAG_06400; short-chain 2-methylacyl-CoA dehydrogenase: UMAG_06185.
* 2-Methylbut-2-enoyl-CoA => (2S,3S)-3-Hydroxy-2-methylbutanoyl-CoA. (2S,3S)-3-Hydroxy-2-methylbutanoyl-CoA <=> 2-Methylbut-2-enoyl-CoA + H2O (R04204, EC 4.2.1.17). Catalysed by enoyl-CoA hydratase: UMAG_11556.
* (2S,3S)-3-Hydroxy-2-methylbutanoyl-CoA <=> 2-Methylacetoacetyl-CoA. (2S,3S)-3-Hydroxy-2-methylbutanoyl-CoA + NAD+ <=> 2-Methylacetoacetyl-CoA + NADH + H+ (R04203, EC 1.1.1.35). Catalysed by 3-hydroxyacyl-CoA dehydrogenase: UMAG_01099.
* 2-Methylacetoacetyl-CoA => Propanoyl-CoA + Acetyl-CoA. Propanoyl-CoA + Acetyl-CoA <=> CoA + 2-Methylacetoacetyl-CoA (R00927, EC 2.3.1.16). Catalysed by acetyl-CoA acyltransferase 2: UMAG_03298; acetyl-CoA acyltransferase 1: UMAG_01090, UMAG_01843, UMAG_02715.
* Acetyl-CoA <=> Acetoacetyl-CoA. 2 Acetyl-CoA <=> CoA + Acetoacetyl-CoA (R00238, EC 2.3.1.16, 2.3.1.9). Catalysed by acetyl-CoA C-acetyltransferase: UMAG_03571; acetyl-CoA acyltransferase 2: UMAG_03298; acetyl-CoA acyltransferase 1: UMAG_01090, UMAG_01843, UMAG_02715.
* Acetyl-CoA + Acetoacetyl-CoA => (S)-3-Hydroxy-3-methylglutaryl-CoA. (S)-3-Hydroxy-3-methylglutaryl-CoA + CoA <=> Acetyl-CoA + H2O + Acetoacetyl-CoA (R01978, EC 2.3.3.10). Catalysed by hydroxymethylglutaryl-CoA synthase: UMAG_05362.
* [Dihydrolipoyllysine-residue (2-methylpropanoyl)transferase] S-(2-methylpropanoyl)dihydrolipoyllysine => 2-Methylpropanoyl-CoA + Enzyme N6-(dihydrolipoyl)lysine. 2-Methylpropanoyl-CoA + Enzyme N6-(dihydrolipoyl)lysine <=> CoA + [Dihydrolipoyllysine-residue (2-methylpropanoyl)transferase] S-(2-methylpropanoyl)dihydrolipoyllysine (R02662, EC 2.3.1.168). Catalysed by 2-oxoisovalerate dehydrogenase E2 component (dihydrolipoyl transacylase): UMAG_10402.
* 2-Methylpropanoyl-CoA => 2-Methylprop-2-enoyl-CoA. 2-Methylpropanoyl-CoA + Acceptor <=> 2-Methylprop-2-enoyl-CoA + Reduced acceptor (R02661, EC 1.3.8.5, 1.3.8.7). Catalysed by acyl-CoA dehydrogenase: UMAG_00694, UMAG_01049, UMAG_06400; short-chain 2-methylacyl-CoA dehydrogenase: UMAG_06185.
* 2-Methylprop-2-enoyl-CoA => (S)-3-Hydroxyisobutyryl-CoA. 2-Methylprop-2-enoyl-CoA + H2O <=> (S)-3-Hydroxyisobutyryl-CoA (R04224, EC 4.2.1.17). Catalysed by enoyl-CoA hydratase: UMAG_11556.
* (S)-3-Hydroxyisobutyryl-CoA => (S)-3-Hydroxyisobutyrate. (S)-3-Hydroxyisobutyryl-CoA + H2O <=> CoA + (S)-3-Hydroxyisobutyrate (R05064, EC 3.1.2.4). Catalysed by 3-hydroxyisobutyryl-CoA hydrolase: UMAG_03071.
* (S)-3-Hydroxyisobutyrate <=> (S)-Methylmalonate semialdehyde. (S)-3-Hydroxyisobutyrate + NAD+ <=> (S)-Methylmalonate semialdehyde + NADH + H+ (R05066, EC 1.1.1.31). Catalysed by 3-hydroxyisobutyrate dehydrogenase: UMAG_02189.
* (S)-Methylmalonate semialdehyde => Methylmalonate. (S)-Methylmalonate semialdehyde + NAD+ + H2O <=> Methylmalonate + NADH + H+ (R03869, EC 1.2.1.3). Catalysed by aldehyde dehydrogenase (NAD+): UMAG_02508, UMAG_03523, UMAG_10596, UMAG_11241; aldehyde dehydrogenase family 7 member A1: UMAG_03665.
* 3-Methylcrotonyl-CoA <=> 3-Hydroxyisovaleryl-CoA. 3-Hydroxyisovaleryl-CoA <=> 3-Methylcrotonyl-CoA + H2O (R04137, EC 4.2.1.17). Catalysed by enoyl-CoA hydratase: UMAG_11556.
* Acetoacetate <=> Acetoacetyl-CoA. Succinyl-CoA + Acetoacetate <=> Succinate + Acetoacetyl-CoA (R00410, EC 2.8.3.5). Catalysed by 3-oxoacid CoA-transferase: UMAG_02667.
* Acetoacetate => Acetoacetyl-CoA. ATP + Acetoacetate + CoA <=> AMP + Diphosphate + Acetoacetyl-CoA (R01357, EC 6.2.1.16). Catalysed by acetoacetyl-CoA synthetase: UMAG_05131, UMAG_10088.
* L-Valine <=> 3-Methyl-2-oxobutanoic acid. L-Valine + 2-Oxoglutarate <=> 3-Methyl-2-oxobutanoic acid + L-Glutamate (R01214, EC 2.6.1.42). Catalysed by branched-chain amino acid aminotransferase: UMAG_00115, UMAG_02783, UMAG_10357.
* 2-Methyl-3-oxopropanoate => Propanoyl-CoA. 2-Methyl-3-oxopropanoate + CoA + NAD+ <=> Propanoyl-CoA + CO2 + NADH + H+ (R00922, EC 1.2.1.27). Catalysed by malonate-semialdehyde dehydrogenase (acetylating) / methylmalonate-semialdehyde dehydrogenase: UMAG_11421.
* L-Isoleucine <=> (S)-3-Methyl-2-oxopentanoic acid. L-Isoleucine + 2-Oxoglutarate <=> (S)-3-Methyl-2-oxopentanoic acid + L-Glutamate (R02199, EC 2.6.1.42). Catalysed by branched-chain amino acid aminotransferase: UMAG_00115, UMAG_02783, UMAG_10357.
* L-3-Aminoisobutanoate <=> (S)-Methylmalonate semialdehyde. L-3-Aminoisobutanoate + 2-Oxoglutarate <=> (S)-Methylmalonate semialdehyde + L-Glutamate (R04188, EC 2.6.1.22). Catalysed by 4-aminobutyrate aminotransferase / (S)-3-amino-2-methylpropionate transaminase: UMAG_01080.

The pathway described above: Valine, leucine and isoleucine degradation - Mycosarcoma maydis
KEGG pathway uma00280
Class: Metabolism > Amino acid metabolism

[Modules complete in this genome]
* Leucine degradation, leucine => acetoacetate + acetyl-CoA (M00036)
